L-threonine biosynthesis in Helicobacter cetorum MIT 99-5656

Class: Amino-acid biosynthesis. Proteins placed by automatic annotation (unreviewed entries).

Sub-pathway: L-threonine from L-aspartate
Step 1 of 5: aspartate kinase (EC 2.7.2.4). Genes: HCD_07720 (I0EUB2)
  L-aspartate + ATP = 4-phospho-L-aspartate + ADP [RHEA:23776]
Step 2 of 5: aspartate-semialdehyde dehydrogenase (EC 1.2.1.11). Genes: asd (HCD_02795, I0ERK8)
  L-aspartate 4-semialdehyde + phosphate + NADP(+) = 4-phospho-L-aspartate + NADPH + H(+) [RHEA:24284]
Step 3 of 5: homoserine dehydrogenase (EC 1.1.1.3). Genes: HCD_05760 (I0ET85)
  L-homoserine + NADP(+) = L-aspartate 4-semialdehyde + NADPH + H(+) [RHEA:15761]
Step 4 of 5: homoserine kinase (EC 2.7.1.39). Genes: thrB (HCD_08160, I0EUJ7)
  L-homoserine + ATP = O-phospho-L-homoserine + ADP + H(+) [RHEA:13985]
Step 5 of 5: threonine synthase (EC 4.2.3.1). Genes: HCD_03485 (I0ERZ4)
  O-phospho-L-homoserine + H2O = L-threonine + phosphate [RHEA:10840]
